A KEGG organism pathway
Organism: Sphingopyxis sp. J-6 (Prokaryotes > Bacteria > Alphaproteobacteria > Sphingopyxis)
Genes are placed on KEGG's reference pathway by orthology. The organism may not use every step.

[Genes]
  mfd (V6U71_15960): (GenBank) transcription-repair coupling factor [K03723; EC 5.6.2.4]
  uvrA (V6U71_11155): (GenBank) excinuclease ABC subunit UvrA [K03701]
  uvrB (V6U71_04805): (GenBank) excinuclease ABC subunit UvrB [K03702]
  uvrC (V6U71_10160): (GenBank) excinuclease ABC subunit UvrC [K03703]
  V6U71_09755: UvrD-helicase domain-containing protein [K03657; EC 5.6.2.4]
  polA (V6U71_02675): (GenBank) DNA polymerase I [K02335; EC 2.7.7.7]
  ligA (V6U71_17865): (GenBank) NAD-dependent DNA ligase LigA [K01972; EC 6.5.1.2]

Name of this pathway: Nucleotide excision repair - Sphingopyxis sp. J-6
KEGG pathway spjj03420
Class: Genetic Information Processing > Replication and repair
